(R)-pantothenate biosynthesis in Cryobacterium roopkundense

Class: Cofactor biosynthesis. Proteins placed by automatic annotation (unreviewed entries).

Sub-pathway: (R)-pantoate from 3-methyl-2-oxobutanoate
Step 2 of 2: 2-dehydropantoate 2-reductase (EC 1.1.1.169). Genes: GY21_03630 (A0A099JNM1)
  (R)-pantoate + NADP(+) = 2-dehydropantoate + NADPH + H(+) [RHEA:16233]

Sub-pathway: beta-alanine from L-aspartate
Step 1 of 1: aspartate 1-decarboxylase (EC 4.1.1.11). Genes: panD (GY21_14785, A0A099J2H6)
  L-aspartate + H(+) = beta-alanine + CO2 [RHEA:19497]

Sub-pathway: (R)-pantothenate from (R)-pantoate and beta-alanine
Step 1 of 1: pantoate--beta-alanine ligase (AMP-forming) (EC 6.3.2.1). Genes: panC (GY21_06870, A0A099JJJ3)
  (R)-pantoate + beta-alanine + ATP = (R)-pantothenate + AMP + diphosphate + H(+) [RHEA:10912]
